EMBL GEMs Novosphingobium rosa NBRC 15208: Exchange and demand reactions
Organism: Novosphingobium rosa NBRC 15208
202 reactions.

Boundary reactions, extracellular space, both ways: D-Glucose; H2O; 1,4-alpha-D-glucan; H+; 2-Phosphoglycolate; 3,4-Dihydroxybenzoate; L-Leucine; 3 Hydroxyphenylacetic acid; 3-Methylbutanoic acid; 3-Oxoadipate; L-alanine-D-glutamate-meso-2,6-diaminoheptanedioate; 4-Hydroxybenzoate; Chloride; L-alanine-D-glutamate-meso-2,6-diaminoheptanedioate-D-alanine; Dextrin; L-Arabinose; L Arabinitol; 4-Aminobutanoate; Acetaldehyde; Acetate; Choline; N-Acetylneuraminate; Phosphate; Adenosine; Inosine; Ammonium; Adenine; 2-Oxoglutarate; L-Malate; D-Alanyl-D-alanine; L-Asparagine; D-Alanine; L-Threonine; L-Arginine; Cys-Gly; Maltose; Amylose (n=300 repeat units, alpha-1,4-glc); D Arabinose; Fe3+; L-Lysine; Ornithine; L-Aspartate; L-Phenylalanine; Arsenite; Arsenate; Potassium; L-Proline; Cellobiose; Methanol; Alpha Methyl D glucoside; Beta Methylglucoside; Butanol; Butanesulfonate; Butyrate (n-C4:0); Benzyl alcohol; Benzoate; Calcium; Cellulose (n=4 repeating units); Choline sulfate; Citrate; Magnesium; Mn2+; Co2+; Zinc; Succinate; Formate; Oxalate; CO2; Coniferol; Cytosine; Cu2+; Cu+; O2; L-Glutamate; Cytidine; Deoxyadenosine; Decanoate (n-C10:0); Deoxycytidine; Dodecanoate (n-C12:0); Dimethyl sulfide; Dimethyl sulfoxide; Deoxyribose; Deoxyuridine; Celluose (n=500 repeating units, beta-1,4 glc); D-Galacturonate; Hexadecanoate (n-C16:0); Hexadecenoate (n-C16:1); Octadecanoate (n-C18:0); Octadecenoate (n-C18:1); Tetradecanoate (n-C14:0); Ethanolamine; Ethanesulfonate; Ethanol; H2; Fe2+; Enterochelin; Fe-enterobactin; Folate; D-Fructose; Fructoselysine; L-Fucose; Fumarate; D-Galactose; D-Galactonate; D Galactarate; D-Galactarate; Reduced glutathione; D-Gluconate; D-Glucarate; D-Glucuronate; Beta-1,3/1,4-glucan (Barley, n=1500, Glc beta1->3,4 Glc); Beta-1,3/1,4-glucan (Barley, n=6, Glc beta1->3,4 Glc); Beta-1,3/1,4-glucan (Barley, n=4, Glc beta1->3,4 Glc); D-Glyceraldehyde; Glycine betaine; (R)-Glycerate; Glycogen (n=1500 repeat units) (glc alpha 1,4/6 glc); Glycerol; Guanosine; Guanine; Hydrogen sulfide; 3-hydroxycinnamic acid; Hexanesulfonate; L-Histidine; 4-Hydroxyphenylacetate; 3-(3-hydroxy-phenyl)propionate; Hypoxanthine; Hexanoate (n-C6:0); Taurine; Isobutyrate; Isocitrate; L-Isoleucine; Myo-Inositol; Isethionic acid; Alpha L Arabinan; Lactose; L-Lactate; Laminaribiose; Laminarin (n=30 repeat units, beta -1,3 glc); D-Malate; Mannotetraose; Melibiose; Myo-Inositol hexakisphosphate; Molybdate; Undecaprenyl diphosphate; Methanesulfonate; M-Xylene; Nitrite; Nitrate; Nitric oxide.

Boundary reactions, extracellular space, both ways: Uridine; Oxaloacetate; Undecaprenyl diphosphate galactose-rhamnose-mannose-abequose-acetyl; Octanoate (n-C8:0); Orotate; Phenylacetic acid; Propionate (n-C3:0); Phenylpropanoate; L-Prolinylglycine; Putrescine; Pyridoxine; Pyruvate; Quinate; Sulfate; L-Tryptophan; L-Tyrosine; L-Valine; Raffinose; Spermidine; Urea; D-Ribose; Salmochelin-S4-Fe-III; Salmochelin-S4; D-Sorbitol; Shikimate; Sulfite; Sulfur; Sulfoacetate; L-tartrate; Thymidine; Toluene; Trehalose; Thiosulfate; Tetradecenoate (n-C14:1); Undecaprenyl phosphate; Vanillin; Vanillate; Xanthine; Xanthosine; Xylan (12 backbone units, 3 glcur side chain); Xylan (4 backbone units, 1 glcur side chain); Xylan (8 backbone units, 2 glcur side chain); Xylotriose; D-Xylose; Xylobiose.

Boundary reactions, cytosol, leaves the system: P-Cresol; 4-Hydroxy-benzyl alcohol; 5'-deoxyribose; Bis-molybdopterin guanine dinucleotide; Heme O; Lipoate (protein bound); Siroheme.